One subsystem of KBase model GCF_000953435.1, a genome-scale metabolic model of Johnevansia muelleri (SeqCode): 6 reactions.
The model file names no subsystems; reactions are grouped by the subsystem or pathway that their identifiers have in BiGG, VMH, KEGG or MetaCyc, so a group may be only a fragment of its pathway.

1. sn-Glycerol-3-phosphate:NADP+ 2-oxidoreductase, EC 1.1.1.94
   NADPH + H+ + Glycerone-phosphate -> NADP + Glycerol-3-phosphate  (cytosol)
   KEGG R00844

2. sn-Glycero-3-phosphoethanolamine glycerophosphohydrolase, EC 3.1.4.2, 3.1.4.46
   H+ + Glycerol-3-phosphate + Aminoethanol -> H2O + Glycerophosphoethanolamine  (cytosol)
   KEGG R01470

3. Lysophospholipase L1 (2-acylglycerophosphoethanolamine, n-C18:1) (periplasm), EC 3.1.1.5
   H+ + Glycerophosphoethanolamine + octadecenoate -> H2O + L-2-Lysophosphatidylethanolamine  (cytosol)

4. Phospholipase A2 (phosphatidylethanolamine, n-C18:0) (periplasm), EC 3.1.1.4
   3 H+ + ocdca + L-2-Lysophosphatidylethanolamine -> H2O + phosphatidylethanolamine dioctadecanoyl  (cytosol)

5. cardiolipin hydrolase (periplasm, n-C18:0)
   1,2-dioctadecanoyl-sn-glycerol 3-phosphate + Phosphatidylglycerol dioctadecanoyl -> H2O + cardiolipin tetraoctadecanoyl  (cytosol)

6. cardiolipin synthase (periplasmic, n-C18:0)
   Glycerol + cardiolipin tetraoctadecanoyl -> 2 Phosphatidylglycerol dioctadecanoyl  (cytosol)

Subsystem: Glycerophospholipid metabolism